Organism: Companilactobacillus ginsenosidimutans. Proteins placed by automatic annotation (unreviewed entries).

Other members. Genes: ABM34_08080 (A0A0H4QLA4), acpP (ABM34_03400, A0A0H4QYX9)

Pathway: fatty acid biosynthesis (lipid metabolism) in Companilactobacillus ginsenosidimutans.
